DNAAF11: predicted functional interactions
Reactome functional interaction network. Organism: Homo sapiens.

DNAAF11 has a predicted functional interaction (classifier score) with ZMYND10 (0.91).